Organism: Cobetia marina JCM 21022, genome GCF_001720485.1 (Gammaproteobacteria); 11 of 14 orthologous groups of one pathway present.

- GlnS, Glutamyl-tRNA synthetase (COG0008; EC 6.1.1.17): BFX80_RS04990 (WP_077374771.1, 559 aa), BFX80_RS14965 (WP_077379213.1, 491 aa), BFX80_RS16725 (WP_084209478.1, 304 aa)
- HemA, Glutamyl-tRNA reductase (COG0373; EC 1.2.1.70): BFX80_RS14210 (WP_084209244.1, 423 aa)
- HemL, Glutamate-1-semialdehyde aminotransferase (COG0001; EC 5.4.3.8): BFX80_RS17630 (WP_077379776.1, 430 aa)
- HemB, Delta-aminolevulinic acid dehydratase (porphobilinogen synthase) (COG0113; EC 4.2.1.24): BFX80_RS01755 (WP_084207829.1, 339 aa)
- HemC, Porphobilinogen deaminase (COG0181; EC 2.5.1.61): BFX80_RS16970 (WP_240499623.1, 315 aa)
- HemD, Uroporphyrinogen-III synthase (COG1587; EC 4.2.1.75): BFX80_RS16965 (WP_084209845.1, 297 aa)
- HemE, Uroporphyrinogen-III decarboxylase (COG0407; EC 4.1.1.37): BFX80_RS17260 (WP_077380000.1, 365 aa)
- HemF, Coproporphyrinogen III oxidase, oxygen-dependent (COG0408; EC 1.3.3.3): BFX80_RS02660 (WP_077380086.1, 306 aa)
- HemN, Coproporphyrinogen III oxidase, SAM-dependent (COG0635; EC 1.3.98.3): BFX80_RS17575 (WP_077379757.1, 399 aa)
- HemJ, Protoporphyrinogen oxidase HemJ (COG1981; EC 1.3.99.-): BFX80_RS17640 (WP_084209561.1, 143 aa)
- HemH, Protoheme ferro-lyase (ferrochelatase) (COG0276; EC 4.99.1.1): BFX80_RS15875 (WP_084209405.1, 329 aa)
Not found in this genome: FldA (COG0716), HemY (COG1232), CysG2 (COG1648)

Pathway or system: Heme biosynthesis.
